Organism: Trichophyton soudanense CBS 452.61. Proteins placed by automatic annotation (unreviewed entries).

Sub-pathway: D-glucuronate from myo-inositol
Step 1 of 1: inositol oxygenase (EC 1.13.99.1). Genes: H105_04199 (A0A022XSZ7)
  myo-inositol + O2 = D-glucuronate + H2O + H(+) [RHEA:23696]

Pathway: myo-inositol degradation into D-glucuronate (polyol metabolism) in Trichophyton soudanense CBS 452.61.
